# Hepatitis B - Sciurus carolinensis (gray squirrel)
KEGG pathway ncar05161
Organism: Sciurus carolinensis (gray squirrel) (Eukaryotes > Animals > Mammals > Rodents)
Derived from the reference map by orthology, which does not show that the pathway is active here.
Class: Human Diseases > Infectious disease: viral

Interactions and regulation (reference wiring, genes placed by orthology)
* Tgfb1/Tgfb2/Tgfb3 activates the complex of Tgfbr1 + Tgfbr2.
* Tgfbr1 activates Smad3 by phosphorylation.
* Smad3 changes state to Smad3.
* Smad3 induces expression of Cdkn1a.
* Mapk8/Mapk9/Mapk10 activates Smad3 by phosphorylation.
* Smad3 induces expression of Myc.
* Egr2/Egr3 induces expression of Faslg.
* Egr2/Egr3 binds Crebbp/Ep300.
* Nfkb1 inhibits Nfkb1/Rela.
* Nfkb1/Rela induces expression of Mmp9 and Bcl2.
* Nfkb1/Rela dissociates from Nfkbia.
* Faslg activates Fas.
* Fas activates Fadd.
* Fadd activates the complex of Casp8 + Casp10.
* The complex of Casp8 + Casp10 activates Bid and Casp3/124972492 [CASP3].
* Pik3cd group (Pik3cd, Pik3cb, Pik3ca, Pik3r2, Pik3r1) indirectly activates Akt3/Akt2/Akt1 by phosphorylation.
* Akt3/Akt2/Akt1 activates Chuk/Ikbkb/Ikbkg by phosphorylation.
* Akt3/Akt2/Akt1 inhibits Bad by phosphorylation.
* Chuk/Ikbkb/Ikbkg activates Nfkbia.
* Tp53 induces expression of Bax, Fas and Cdkn1a.
* Cdkn1a inhibits the complex of Ccne1/Ccne2 + Cdk2 and the complex of Cdk2 + Ccna1/Ccna2.
* The complex of Ccne1/Ccne2 + Cdk2 activates Rb1.
* Rb1 dissociates from E2f1/E2f2/E2f3.
* Bcl2 inhibits Bax.
* Apaf1 activates Casp9.
* Apaf1 binds 124961943 [CYC] group (124961943 [CYC], 124962143 [CYC], 124962144 [CYC], 124962145 [CYC], 124962146 [CYC], 124965714 [CYC], 124970186 [CYC], 124979232 [CYC], 124980035 [CYC], 124991556 [CYC], 124991711 [CYC], 124994683 [CYC]).
* Casp9 activates Casp3/124972492 [CASP3].
* Birc5 inhibits Casp9 and Casp3/124972492 [CASP3].
* Atp6ap1 binds Prkca/Prkcb/Prkcg.
* Ccne1/Ccne2 dissociates from Rb1.
* Jak1 group (Jak1, Jak2, Jak3, Tyk2) activates Stat1 group (Stat1, Stat2, Stat4, Stat6, 124980612 [STAT5A], 124979870 [STAT5B]) and Stat3 by phosphorylation.
* Mapk8/Mapk9/Mapk10 activates Fam228a/Jun and Smad4.
* Nfatc1 group (Nfatc1, Nfatc2, Nfatc3, Nfatc4) induces expression of Tnf.
* Calcium cation activates Ptk2b.
* Ptk2b activates Src.
* Src activates Grb2.
* Grb2 activates Sos1/Sos2/124974041 [SOS].
* Sos1/Sos2/124974041 [SOS] activates Hras group (Hras, Kras, Nras, 124991017 [KRAS]).
* Hras group activates Araf/Braf/Raf1 and Map3k1.
* Araf/Braf/Raf1 activates Map2k1/Map2k2 by phosphorylation.
* Map2k1/Map2k2 activates Mapk3/Mapk1 by phosphorylation.
* Mapk3/Mapk1 indirectly activates Creb1 group (Creb1, Creb3l1, Creb3, Creb3l3, Creb3l4, Creb3l2, Atf2, Atf4, Creb5, Atf6b) by phosphorylation.
* Prkca/Prkcb/Prkcg activates Araf/Braf/Raf1.
* Nfkbia dissociates from Nfkb1/Rela.
* The complex of Creb1 group + Atf2 induces expression of Cxcl8/124994380 [IL8] and Pcna.
* Fam228a/Jun/Fos induces expression of Mmp9.
* Tlr2 activates the complex of Myd88 + Tirap.
* The complex of Myd88 + Tirap activates the complex of Irak1 + Irak4.
* The complex of Irak1 + Irak4 activates Tirap.
* Nfkb1/Rela induces expression of Tnf and Il6.
* Irak4 activates Tlr4 and Traf6.
* Tlr4 activates Ticam2.
* Ticam2 activates Ticam1.
* Ticam1 activates Traf3.
* Traf3 activates Tbk1.
* Traf6 activates Tab1.
* Map3k7 activates Chuk/Ikbkb/Ikbkg, Map2k1/Map2k2, Map2k3/Map2k6 and Map2k4/Map2k7 by phosphorylation.
* Chuk/Ikbkb/Ikbkg phosphorylates Nfkbia.
* Map2k3/Map2k6 activates Mapk12 group (Mapk12, Mapk11, Mapk14, Mapk13, 124978202 [P38]) by phosphorylation.
* Mapk12 group activates Mapk8 group (Mapk8, Mapk9, Mapk10, Fam228a, Jun).
* Map2k1/Map2k2 activates Mapk12 group and Mapk8/Mapk9/Mapk10 by phosphorylation.
* Mapk8/Mapk9/Mapk10 activates Src.
* Mapk8/Mapk9/Mapk10 activates Mapk8 group by phosphorylation.
* 124964632 [IFNA] group (124964632 [IFNA], 124964656 [IFNA], 124964659 [IFNA], 124964665 [IFNA], 124964666 [IFNA], 124964667 [IFNA], 124964668 [IFNA], 124964675 [IFNA], 124964679 [IFNA], 124964683 [IFNA], 124964869 [IFNA]) activates Ifnar1.
* Ifnar1 indirectly activates the complex of Stat1 + Stat2 by phosphorylation.
* The complex of Stat1 + Stat2 induces expression of Myd88.
* Rigi activates Mavs.
* Mavs activates Traf3.
* Ifih1 activates Mavs.
* The complex of Tbk1 + Ikbke activates Irf3/Irf7 by phosphorylation.
* Irf3/Irf7 induces expression of 124964632 [IFNA] group and Ifnb1 group (Ifnb1, 124963924 [IFNB], 124963958 [IFNB], 124964114 [IFNB], 124965019 [IFNB]).

Genes
* Pik3cd (124963509): phosphatidylinositol 4,5-bisphosphate 3-kinase catalytic subunit delta isoform isoform X1 [K00922; EC 2.7.1.153]
* Pik3cb (124993166): phosphatidylinositol 4,5-bisphosphate 3-kinase catalytic subunit beta isoform [K00922; EC 2.7.1.153]
* Pik3ca (124993330): phosphatidylinositol 4,5-bisphosphate 3-kinase catalytic subunit alpha isoform [K00922; EC 2.7.1.153]
* Mmp9 (124977457): matrix metalloproteinase-9-like [K01403; EC 3.4.24.35]
* Apaf1 (124982341): apoptotic protease-activating factor [K02084]
* Bad (124958534): Bcl-2-antagonist of cell death [K02158]
* Bax (124966672): apoptosis regulator BAX [K02159]
* Bcl2 (124965545): apoptosis regulator Bcl-2 [K02161]
* 124972492: LOW QUALITY PROTEIN: caspase-3-like [K02187; EC 3.4.22.56]
* Casp3 (124983898): caspase-3 isoform X1 [K02187; EC 3.4.22.56]
* Cdk2 (124982038): cyclin-dependent kinase 2 isoform X1 [K02206; EC 2.7.11.22]
* Fadd (124960510): FAS-associated death domain protein [K02373]
* Nfkb1 (124994613): nuclear factor NF-kappa-B p105 subunit [K02580]
* Pik3r2 (124968815): phosphatidylinositol 3-kinase regulatory subunit beta [K02649]
* Pik3r1 (124986648): phosphatidylinositol 3-kinase regulatory subunit alpha isoform X1 [K02649]
* Prkca (124979014): protein kinase C alpha type isoform X1 [K02677; EC 2.7.11.13]
* Hras (124958599): GTPase HRas isoform X1 [K02833]
* Sos1 (124963384): son of sevenless [K03099]
* 124974041: son of sevenless [K03099]
* Sos2 (124977045): son of sevenless [K03099]
* Tnf (124988890): tumor necrosis factor superfamily, member 2 [K03156]
* Traf3 (124976672): TNF receptor-associated factor 3 [K03174]
* Traf6 (124959952): TNF receptor-associated factor 6 [K03175; EC 2.3.2.27]
* Atp6ap1 (124971871): V-type proton ATPase subunit S1 [K03662]
* Grb2 (124980188): growth factor receptor-bound protein 2 [K04364]
* Braf (124990234): LOW QUALITY PROTEIN: serine/threonine-protein kinase B-raf-like [K04365; EC 2.7.11.1]
* Raf1 (124971006): RAF proto-oncogene serine/threonine-protein kinase isoform X1 [K04366; EC 2.7.11.1]
* Map2k1 (124977990): dual specificity mitogen-activated protein kinase kinase 1 [K04368; EC 2.7.12.2]
* Map2k2 (124969568): dual specificity mitogen-activated protein kinase kinase 2 [K04369; EC 2.7.12.2]
* Mapk3 (124970294): mitogen-activated protein kinase 3 [K04371; EC 2.7.11.24]
* Mapk1 (124990635): LOW QUALITY PROTEIN: mitogen-activated protein kinase 1-like [K04371; EC 2.7.11.24]
* Atf4 (124984025): cyclic AMP-dependent transcription factor ATF-4 [K04374]
* Elk1 (124971802): ETS domain-containing protein Elk-1 [K04375]
* Myc (124965808): Myc proto-oncogene protein [K04377]
* Fos (124977967): protein c-Fos [K04379]
* Tgfbr2 (124968435): TGF-beta receptor type-2 [K04388; EC 2.7.11.30]
* Faslg (124962014): tumor necrosis factor ligand superfamily member 6 [K04389]
* Fas (124984583): tumor necrosis factor receptor superfamily member 6-like isoform X1 [K04390]
* Casp8 (124980441): caspase-8-like isoform X1 [K04398; EC 3.4.22.61]
* Casp9 (124966493): caspase-9-like [K04399; EC 3.4.22.62]
* Casp10 (124980755): caspase-10-like isoform X1 [K04400; EC 3.4.22.63]
* Tab1 (124983359): TAK1-binding protein 1 [K04403]
* Tab2 (124988761): TAK1-binding protein 2 [K04404]
* Map3k1 (124986862): LOW QUALITY PROTEIN: mitogen-activated protein kinase kinase kinase 1-like [K04416; EC 2.7.11.25]
* Map3k7 (124988810): mitogen-activated protein kinase kinase kinase 7 isoform X1 [K04427; EC 2.7.11.25]
* Map2k4 (124980435): LOW QUALITY PROTEIN: dual specificity mitogen-activated protein kinase kinase 4-like [K04430; EC 2.7.12.2]
* Map2k7 (124968601): dual specificity mitogen-activated protein kinase kinase 7 isoform X1 [K04431; EC 2.7.12.2]
* Map2k3 (124980599): dual specificity mitogen-activated protein kinase kinase 3 [K04432; EC 2.7.12.2]
* Map2k6 (124981341): dual specificity mitogen-activated protein kinase kinase 6 isoform X1 [K04433; EC 2.7.12.2]
* Mapk8 (124984745): mitogen-activated protein kinase 8 isoform X1 [K04440; EC 2.7.11.24]
* Mapk9 (124986765): mitogen-activated protein kinase 9 isoform X1 [K04440; EC 2.7.11.24]
* Mapk10 (124994121): mitogen-activated protein kinase 10 isoform X1 [K04440; EC 2.7.11.24]
* 124978202: mitogen-activated protein kinase 14-like isoform X1 [K04441; EC 2.7.11.24]
* Mapk12 (124982485): mitogen-activated protein kinase 12 isoform X1 [K04441; EC 2.7.11.24]
* Mapk11 (124982486): LOW QUALITY PROTEIN: mitogen-activated protein kinase 11-like [K04441; EC 2.7.11.24]
* Mapk14 (124988515): mitogen-activated protein kinase 14 isoform X1 [K04441; EC 2.7.11.24]
* Mapk13 (124989076): mitogen-activated protein kinase 13 [K04441; EC 2.7.11.24]
* Nfatc1 (124965416): nuclear factor of activated T-cells, cytoplasmic 1 [K04446]
* Jak2 (124964444): LOW QUALITY PROTEIN: tyrosine-protein kinase JAK2-like [K04447; EC 2.7.10.2]
* Fam228a (124963740): transcription factor AP-1 [K04448]
* Jun (124991717): transcription factor AP-1 [K04448]
* Atf2 (124979831): cyclic AMP-dependent transcription factor ATF-2 [K04450]
* Tp53 (124980281): cellular tumor antigen p53 [K04451]
* Akt3 (124962260): LOW QUALITY PROTEIN: RAC-gamma serine/threonine-protein kinase-like [K04456; EC 2.7.11.1]
* Akt2 (124966582): RAC-beta serine/threonine-protein kinase [K04456; EC 2.7.11.1]
* Akt1 (124976076): RAC-alpha serine/threonine-protein kinase [K04456; EC 2.7.11.1]
* Chuk (124985256): inhibitor of nuclear factor kappa-B kinase subunit alpha isoform X1 [K04467; EC 2.7.11.10]
* Crebbp (124969981): CREB-binding protein isoform X1 [K04498; EC 2.3.1.48]
* Ep300 (124982357): histone acetyltransferase p300 isoform X1 [K04498; EC 2.3.1.48]
* Smad4 (124965442): mothers against decapentaplegic homolog 4 [K04501]
* Tgfbr1 (124964432): TGF-beta receptor type-1 isoform X1 [K04674; EC 2.7.11.30]
* Stat3 (124978933): signal transducer and activator of transcription 3 [K04692]
* Bid (124982226): BH3-interacting domain death agonist-like isoform X1 [K04726]
* Myd88 (124968831): myeloid differentiation primary response protein MyD88 [K04729]
* Irak1 (124972468): interleukin-1 receptor-associated kinase 1-like isoform X1 [K04730; EC 2.7.11.1]
* Irak4 (124983710): interleukin-1 receptor-associated kinase 4 isoform X1 [K04733; EC 2.7.11.1]
* Nfkbia (124978214): NF-kappa-B inhibitor alpha [K04734]
* Rela (124960546): transcription factor p65 [K04735]
* Pcna (124978151): proliferating cell nuclear antigen [K04802]
* Ifnar1 (124992745): interferon alpha/beta receptor 1-like isoform X1 [K05130]
* Tirap (124960254): toll-interleukin 1 receptor (TIR) domain-containing adaptor protein [K05403]
* Il6 (124990183): interleukin 6 [K05405]
* Ticam2 (124986599): TRIF-related adaptor molecule [K05409]
* Tbk1 (124983333): LOW QUALITY PROTEIN: serine/threonine-protein kinase TBK1-like [K05410; EC 2.7.11.10]
* Irf3 (124967322): interferon regulatory factor 3-like isoform X1 [K05411]
* 124964632: interferon alpha [K05414]
* 124964656: interferon alpha [K05414]
* 124964659: interferon alpha [K05414]
* 124964665: interferon alpha [K05414]
* 124964666: interferon alpha [K05414]
* 124964667: interferon alpha [K05414]
* 124964668: interferon alpha [K05414]
* 124964675: interferon alpha [K05414]
* 124964679: interferon alpha [K05414]
* 124964683: interferon alpha [K05414]
* 124964869: interferon alpha [K05414]
* 124963924: interferon beta [K05415]
* 124963958: interferon beta [K05415]
* 124964114: interferon beta [K05415]
* Ifnb1 (124964969): interferon beta [K05415]
* 124965019: interferon beta [K05415]
* Src (124977049): proto-oncogene tyrosine-protein kinase Src isoform X1 [K05704; EC 2.7.10.2]
* Ticam1 (124969552): toll-like receptor adapter molecule 1 [K05842]
* Creb1 (124979032): cyclic AMP-responsive element-binding protein 1 [K05870]
* Ptk2b (124982353): protein-tyrosine kinase 2-beta isoform X1 [K05871; EC 2.7.10.2]
* Hspg2 (124980329): LOW QUALITY PROTEIN: basement membrane-specific heparan sulfate proteoglycan core protein-like [K06255]
* Rb1 (124985088): retinoblastoma-associated protein isoform X1 [K06618]
* E2f3 (124988927): transcription factor E2F3 [K06620]
* Cdkn1a (124989493): cyclin-dependent kinase inhibitor 1A [K06625]
* Ccne1 (124967069): G1\/S-specific cyclin-E1 [K06626]
* Ccne2 (124977262): G1\/S-specific cyclin-E2 isoform X1 [K06626]
* Ccna1 (124985165): cyclin-A1 [K06627]
* Ccna2 (124994687): LOW QUALITY PROTEIN: cyclin-A2-like [K06627]
* Ikbkb (124983354): inhibitor of nuclear factor kappa-B kinase subunit beta isoform X1 [K07209; EC 2.7.11.10]
* Ikbkg (124971778): inhibitor of nuclear factor kappa-B kinase subunit gamma [K07210]
* Ikbke (124962122): inhibitor of nuclear factor kappa-B kinase subunit epsilon isoform X1 [K07211; EC 2.7.11.10]
* Kras (124982118): GTPase KRas isoform X1 [K07827]
* 124991017: GTPase KRas-like [K07827]
* Nras (124962389): GTPase NRas [K07828]
* Birc5 (124980708): baculoviral IAP repeat-containing protein 5 [K08731]
* 124961943: cytochrome c [K08738]
* 124962143: cytochrome c [K08738]
* 124962144: cytochrome c [K08738]
* 124962145: cytochrome c [K08738]
* 124962146: cytochrome c [K08738]
* 124965714: cytochrome c [K08738]
* 124970186: cytochrome c [K08738]
* 124979232: cytochrome c [K08738]
* 124980035: cytochrome c [K08738]
* 124991556: cytochrome c [K08738]
* 124991711: cytochrome c [K08738]
* 124994683: cytochrome c [K08738]
* Araf (124971762): serine/threonine-protein kinase A-Raf [K08845; EC 2.7.11.1]
* Creb5 (124991182): cyclic AMP-responsive element-binding protein 5 [K09047]
* Creb3l1 (124958938): cyclic AMP-responsive element-binding protein 3 [K09048]
* Creb3 (124964377): cyclic AMP-responsive element-binding protein 3 [K09048]
* Creb3l3 (124969564): cyclic AMP-responsive element-binding protein 3 [K09048]
* Creb3l4 (124984689): cyclic AMP-responsive element-binding protein 3 [K09048]
* Creb3l2 (124991113): cyclic AMP-responsive element-binding protein 3 [K09048]
* Atf6b (124988573): cyclic AMP-dependent transcription factor ATF-6 beta [K09049]
* E2f2 (124990231): transcription factor E2F2 [K09389]
* Irf7 (124958721): interferon regulatory factor 7 [K09447]
* 124994380: interleukin 8 [K10030]
* Cxcl8 (124994632): interleukin 8 [K10030]
* Ddb2 (124960240): DNA damage-binding protein 2 [K10140]
* Tlr2 (124994917): toll-like receptor 2 [K10159]
* Tlr4 (124964909): toll-like receptor 4 [K10160]
* Ddb1 (124958725): DNA damage-binding protein 1 [K10610]
* Jak1 (124977081): tyrosine-protein kinase JAK1 [K11217; EC 2.7.10.2]
* Jak3 (124968673): LOW QUALITY PROTEIN: tyrosine-protein kinase JAK3-like [K11218; EC 2.7.10.2]
* Tyk2 (124968696): non-receptor tyrosine-protein kinase TYK2-like isoform X1 [K11219; EC 2.7.10.2]
* Stat1 (124979200): signal transducer and activator of transcription 1 [K11220]
* Stat2 (124983364): signal transducer and activator of transcription 2 [K11221]
* Stat4 (124980984): signal transducer and activator of transcription 4 [K11222]
* 124980612: signal transducer and activator of transcription 5A [K11223]
* 124979870: signal transducer and activator of transcription 5B [K11224]
* Stat6 (124983249): signal transducer and activator of transcription 6 [K11225]
* Ddx3x (124971842): ATP-dependent RNA helicase DDX3X isoform X1 [K11594; EC 5.6.2.7]
* 124971927: ATP-dependent RNA helicase DDX3X-like isoform X1 [K11594; EC 5.6.2.7]
* Egr2 (124985001): E3 SUMO-protein ligase EGR2 isoform X1 [K12496]
* Egr3 (124983912): early growth response protein 3 [K12497]
* Rigi (124964894): antiviral innate immune response receptor RIG-I-like [K12646; EC 5.6.2.6]
* Ifih1 (124980157): interferon-induced helicase C domain-containing protein 1-like isoform X1 [K12647; EC 5.6.2.6]
* Mavs (124976774): mitochondrial antiviral-signaling protein [K12648]
* Tgfb1 (124967085): transforming growth factor beta-1 proprotein isoform X1 [K13375]
* Tgfb2 (124962328): transforming growth factor beta-2 [K13376]
* Tgfb3 (124977343): transforming growth factor beta-3 [K13377]
* Slc10a1 (124976168): solute carrier family 10 (sodium/bile acid cotransporter), member 1 [K14341]
* Vdac3 (124983451): voltage-dependent anion channel protein 3 [K15041]
* Ywhaq (124963524): 14-3-3 protein theta [K16197]
* 124974529: LOW QUALITY PROTEIN: 14-3-3 protein beta\/alpha-like [K16197]
* 124974530: LOW QUALITY PROTEIN: 14-3-3 protein beta\/alpha-like [K16197]
* 124977026: 14-3-3 protein theta-like [K16197]
* Ywhab (124977108): 14-3-3 protein beta\/alpha [K16197]
* Ywhaz (124984929): 14-3-3 protein zeta\/delta [K16197]
* Nfatc2 (124977074): nuclear factor of activated T-cells, cytoplasmic 2 [K17332]
* Nfatc3 (124966545): nuclear factor of activated T-cells, cytoplasmic 3 [K17333]
* Nfatc4 (124976754): nuclear factor of activated T-cells, cytoplasmic 4 [K17334]
* E2f1 (124977154): transcription factor E2F1 [K17454]
* Prkcb (124970211): LOW QUALITY PROTEIN: protein kinase C beta type-like [K19662; EC 2.7.11.13]
* Prkcg (124967611): protein kinase C gamma type [K19663; EC 2.7.11.13]
* Smad3 (124973148): mothers against decapentaplegic homolog 3 [K23605]
